Organism: Bacteriovorax stolpii. Proteins placed by automatic annotation (unreviewed entries).

Member: demethylmenaquinone methyltransferase (EC 2.1.1.163). Genes: menG (C0V70_09160, A0A2K9NRX5)
  a 2-demethylmenaquinol + S-adenosyl-L-methionine = a menaquinol + S-adenosyl-L-homocysteine + H(+) [RHEA:42640]

Pathway: ubiquinone biosynthesis (cofactor biosynthesis) in Bacteriovorax stolpii.
